# Protein translocation > nucleus > nucleocytoplasmic transport > cargo receptor activities > export karyopherin (XPO2)

Organism: Trochodendron aralioides
Source: MapMan bin assignment (PLAZA 5.0)

Genes assigned to this bin (2):
- TAR371G1016
- TAR375G0067

Identifier: 23.5.1.2.10
Parent bin: Protein translocation > nucleus > nucleocytoplasmic transport > cargo receptor activities
